Organism: Roseiconus nitratireducens. Proteins placed by automatic annotation (unreviewed entries).

Sub-pathway: 2-hydroxy-3-oxobutyl phosphate from D-ribulose 5-phosphate
Step 1 of 1: 3,4-dihydroxy-2-butanone-4-phosphate synthase (EC 4.1.99.12); GTP cyclohydrolase II (EC 3.5.4.25). Genes: ribA (FYK55_14815, A0A5M6D878)
  D-ribulose 5-phosphate = (2S)-2-hydroxy-3-oxobutyl phosphate + formate + H(+) [RHEA:18457]
  GTP + 4 H2O = 2,5-diamino-6-hydroxy-4-(5-phosphoribosylamino)-pyrimidine + formate + 2 phosphate + 3 H(+) [RHEA:23704]

Sub-pathway: 5-amino-6-(D-ribitylamino)uracil from GTP
Step 2 of 4: diaminohydroxyphosphoribosylaminopyrimidine deaminase (EC 3.5.4.26); 5-amino-6-(5-phosphoribosylamino)uracil reductase (EC 1.1.1.193). Genes: ribD (FYK55_02005, A0A5M6DM44)
  2,5-diamino-6-hydroxy-4-(5-phosphoribosylamino)-pyrimidine + H2O + H(+) = 5-amino-6-(5-phospho-D-ribosylamino)uracil + NH4(+) [RHEA:21868]
  5-amino-6-(5-phospho-D-ribitylamino)uracil + NADP(+) = 5-amino-6-(5-phospho-D-ribosylamino)uracil + NADPH + H(+) [RHEA:17845]

Sub-pathway: riboflavin from 2-hydroxy-3-oxobutyl phosphate and 5-amino-6-(D-ribitylamino)uracil
Step 1 of 2: 6,7-dimethyl-8-ribityllumazine synthase (EC 2.5.1.78). Genes: ribH (FYK55_03350, A0A5M6DIC0)
  (2S)-2-hydroxy-3-oxobutyl phosphate + 5-amino-6-(D-ribitylamino)uracil = 6,7-dimethyl-8-(1-D-ribityl)lumazine + phosphate + 2 H2O + H(+) [RHEA:26152]

Pathway: riboflavin biosynthesis (cofactor biosynthesis) in Roseiconus nitratireducens.
